Organism: Sus scrofa

Receptors in cell-cell communication lists:
1. FCGR2B: listed by ConnectomeDB2025; inferred from the human pair; PMID 38902261

Ligand: FGL2